Organism: Hordeum vulgare
Source: MapMan bin assignment (PLAZA 5.0)

Pseudouridine synthase component Nap57/CBF5 (2):
Horvu_MOREX_2H01G181700, Horvu_MOREX_2H01G182000

Core component Gar1 (1):
Horvu_MOREX_4H01G240000

Non-core component Nhp2/Naf1 (2):
Horvu_MOREX_1H01G417900, Horvu_MOREX_6H01G334200

MapMan bin: Protein biosynthesis > ribosome biogenesis > rRNA biosynthesis > post-transcriptional rRNA modification > pseudouridylation > H/ACA small nucleolar ribonucleoprotein (snoRNP) rRNA pseudouridylation complex
Identifier: 17.1.1.2.2.1
Parent bin: Protein biosynthesis > ribosome biogenesis > rRNA biosynthesis > post-transcriptional rRNA modification > pseudouridylation
Child terms with annotated genes: Protein biosynthesis > ribosome biogenesis > rRNA biosynthesis > post-transcriptional rRNA modification > pseudouridylation > H/ACA small nucleolar ribonucleoprotein (snoRNP) rRNA pseudouridylation complex > pseudouridine synthase component Nap57/CBF5 (2); Protein biosynthesis > ribosome biogenesis > rRNA biosynthesis > post-transcriptional rRNA modification > pseudouridylation > H/ACA small nucleolar ribonucleoprotein (snoRNP) rRNA pseudouridylation complex > core component Gar1 (1); Protein biosynthesis > ribosome biogenesis > rRNA biosynthesis > post-transcriptional rRNA modification > pseudouridylation > H/ACA small nucleolar ribonucleoprotein (snoRNP) rRNA pseudouridylation complex > non-core component Nhp2/Naf1 (2)
